L-histidine degradation into L-glutamate in Acidovorax soli

Class: Amino-acid degradation. Proteins placed by automatic annotation (unreviewed entries).

Sub-pathway: N-formimidoyl-L-glutamate from L-histidine
Step 1 of 3: histidine ammonia-lyase (EC 4.3.1.3). Genes: hutH (HNP48_005852, A0A7X0PJJ8)
  L-histidine = trans-urocanate + NH4(+) [RHEA:21232]
Step 2 of 3: urocanate hydratase (EC 4.2.1.49). Genes: hutU (HNP48_005851, A0A7X0PKA1)
  4-imidazolone-5-propanoate = trans-urocanate + H2O [RHEA:13101]
Step 3 of 3: imidazolonepropionase (EC 3.5.2.7). Genes: hutI (HNP48_005848, A0A7X0UC82)
  4-imidazolone-5-propanoate + H2O = N-formimidoyl-L-glutamate [RHEA:23660]
